MapMan bin: Phytohormone action > brassinosteroid > perception and signal transduction > receptor complex > co-receptor protein kinase (BAK/SERK)
Species: Erigeron canadensis
Database: MapMan bin assignment (PLAZA 5.0)
Identifier: 11.3.2.1.2
Parent bin: Phytohormone action > brassinosteroid > perception and signal transduction > receptor complex

Genes assigned to this bin (4):
- ECA232G3462
- ECA236G2493
- ECA240G1389
- ECA246G2729
